2-deoxy-D-ribose 1-phosphate degradation in Siculibacillus lacustris

Class: Carbohydrate degradation. Proteins placed by automatic annotation (unreviewed entries).

Sub-pathway: D-glyceraldehyde 3-phosphate and acetaldehyde from 2-deoxy-alpha-D-ribose 1-phosphate
Step 2 of 2: deoxyribose-phosphate aldolase (EC 4.1.2.4). Genes: deoC (EYW49_01335, A0A4Q9VY16)
  2-deoxy-D-ribose 5-phosphate = D-glyceraldehyde 3-phosphate + acetaldehyde [RHEA:12821]
